Cell cycle organisation > DNA replication > initiation > GINS DNA replication fork maintenance complex > component SLD5
Setaria viridis, MapMan bin assignment (PLAZA 5.0)

Identifier: 13.2.2.5.4
Parent bin: Cell cycle organisation > DNA replication > initiation > GINS DNA replication fork maintenance complex

Genes assigned to this bin (2):
- LOC117847278 (DNA replication complex GINS protein SLD5)
- LOC117853111 (DNA replication complex GINS protein SLD5)
